# Cell wall organisation > lignin > monolignol glycosylation and deglycosylation > coniferin beta-glucosidase

Organism: Oryza brachyantha
Source: MapMan bin assignment (PLAZA 5.0)

Genes assigned to this bin (3):
- OB04G25670
- LOC102705064 (beta-glucosidase 16-like)
- OB04G25690

Identifier: 21.6.3.2
Parent bin: Cell wall organisation > lignin > monolignol glycosylation and deglycosylation
